A KEGG organism pathway
Organism: Geotalea uraniireducens (Prokaryotes > Bacteria > Thermodesulfobacteriota > Geotalea)
Derived from the reference map by orthology, which does not show that the pathway is active here.

Reaction sequence 1:
Step 1: Chorismate => 3-[(1-Carboxyvinyl)oxy]benzoate. Chorismate <=> 3-[(1-Carboxyvinyl)oxy]benzoate + H2O (R10666, EC 4.2.1.151). Catalysed by chorismate dehydratase: Gura_1828.
Step 2: 3-[(1-Carboxyvinyl)oxy]benzoate => 6-Amino-6-deoxyfutalosine. S-Adenosyl-L-methionine + 3-[(1-Carboxyvinyl)oxy]benzoate + H2O <=> 6-Amino-6-deoxyfutalosine + L-Methionine + HCO3- (R10667, EC 2.5.1.120). Catalysed by aminodeoxyfutalosine synthase: Gura_4284.
Step 3: 6-Amino-6-deoxyfutalosine => Futalosine. 6-Amino-6-deoxyfutalosine + H2O <=> Futalosine + Ammonia (R10695, EC 3.5.4.40). Catalysed by aminodeoxyfutalosine deaminase: Gura_2081.
Step 4: Futalosine => Dehypoxanthine futalosine. Futalosine + H2O <=> Dehypoxanthine futalosine + Hypoxanthine (R08587, EC 3.2.2.26). Catalysed by futalosine hydrolase: Gura_0685.
Step 5: Dehypoxanthine futalosine => Cyclic dehypoxanthine futalosine. Dehypoxanthine futalosine + S-Adenosyl-L-methionine <=> Cyclic dehypoxanthine futalosine + 5'-Deoxyadenosine + L-Methionine (R08588, EC 1.21.98.1). Catalysed by cyclic dehypoxanthinyl futalosine synthase: Gura_4285.
Step 6: Cyclic dehypoxanthine futalosine => 1,4-Dihydroxy-6-naphthoate. Cyclic dehypoxanthine futalosine <=> 1,4-Dihydroxy-6-naphthoate + Glycerone (R08589, EC 4.1.99.29). Catalysed by 5,8-dihydroxy-2-naphthoate synthase: Gura_0686.

Further reactions:
  4-Hydroxybenzoate + all-trans-Polyprenyl diphosphate => 4-Hydroxy-3-polyprenylbenzoate. all-trans-Polyprenyl diphosphate + 4-Hydroxybenzoate <=> 4-Hydroxy-3-polyprenylbenzoate + Diphosphate (R05000, EC 2.5.1.39). Catalysed by 4-hydroxybenzoate polyprenyltransferase: Gura_4282.
  2-Methoxy-6-all-trans-polyprenyl-1,4-benzoquinol => 5-Methoxy-2-methyl-3-(all-trans-polyprenyl)benzene-1,4-diol. S-Adenosyl-L-methionine + 2-Methoxy-6-all-trans-polyprenyl-1,4-benzoquinol <=> S-Adenosyl-L-homocysteine + 5-Methoxy-2-methyl-3-(all-trans-polyprenyl)benzene-1,4-diol (R09737, EC 2.1.1.201). Catalysed by demethylmenaquinone methyltransferase / 2-methoxy-6-polyprenyl-1,4-benzoquinol methylase: Gura_1366.
  Demethylmenaquinol => Menaquinol. Demethylmenaquinol + S-Adenosyl-L-methionine <=> Menaquinol + S-Adenosyl-L-homocysteine (R09736, EC 2.1.1.163). Catalysed by demethylmenaquinone methyltransferase / 2-methoxy-6-polyprenyl-1,4-benzoquinol methylase: Gura_1366.
  4-Hydroxy-3-polyprenylbenzoate => 2-Polyprenylphenol. 2-Polyprenylphenol + CO2 <=> 4-Hydroxy-3-polyprenylbenzoate (R04985, EC 4.1.1.98). Catalysed by 4-hydroxy-3-polyprenylbenzoate decarboxylase: Gura_4281, Gura_1842, Gura_2520; flavin prenyltransferase: Gura_4283.
  Phylloquinone => Phylloquinol. Phylloquinone + NADH + H+ <=> Phylloquinol + NAD+ (R03816, EC 1.6.5.2). Catalysed by NAD(P)H dehydrogenase (quinone): Gura_0096; NAD(P)H dehydrogenase (quinone): Gura_2508.
  Menaquinone => Menaquinol. Menaquinone + H+ + NADH <=> Menaquinol + NAD+ (R02964, EC 1.6.5.2). Catalysed by NAD(P)H dehydrogenase (quinone): Gura_0096; NAD(P)H dehydrogenase (quinone): Gura_2508.
  2-Polyprenyl-6-methoxy-1,4-benzoquinone + S-Adenosyl-L-methionine <=> 2-Polyprenyl-3-methyl-6-methoxy-1,4-benzoquinone + S-Adenosyl-L-homocysteine (R08774). Catalysed by demethylmenaquinone methyltransferase / 2-methoxy-6-polyprenyl-1,4-benzoquinol methylase: Gura_1366.

The pathway described above: Ubiquinone and other terpenoid-quinone biosynthesis - Geotalea uraniireducens
KEGG pathway gur00130
Class: Metabolism > Metabolism of cofactors and vitamins

Modules complete in this genome:
  Menaquinone biosynthesis, futalosine pathway (M00930)
